Glutathione metabolism in Sphingorhabdus profundilacus

Class: Sulfur metabolism. Proteins placed by automatic annotation (unreviewed entries).

Member: gamma-glutamyltransferase (EC 2.3.2.2); glutathione gamma-glutamate hydrolase (EC 3.4.19.13). Genes: ggt (EUU23_00430, A0A6I4LVS6)
  an N-terminal (5-L-glutamyl)-[peptide] + an alpha-amino acid = 5-L-glutamyl amino acid + an N-terminal L-alpha-aminoacyl-[peptide] [RHEA:23904]
  glutathione + H2O = L-cysteinylglycine + L-glutamate [RHEA:28807]
  an S-substituted glutathione + H2O = an S-substituted L-cysteinylglycine + L-glutamate [RHEA:59468]
